Organism: Algoriphagus yeomjeoni. Proteins placed by automatic annotation (unreviewed entries).

Sub-pathway: phosphatidylethanolamine from CDP-diacylglycerol
Step 2 of 2: phosphatidylserine decarboxylase (EC 4.1.1.65). Genes: psd (LV83_03152, A0A327PB54)
  a 1,2-diacyl-sn-glycero-3-phospho-L-serine + H(+) = a 1,2-diacyl-sn-glycero-3-phosphoethanolamine + CO2 [RHEA:20828]

Pathway: phosphatidylethanolamine biosynthesis (phospholipid metabolism) in Algoriphagus yeomjeoni.
